Organism: Aspergillus thermomutatus. Proteins placed by automatic annotation (unreviewed entries).

Sub-pathway: L-alanine and anthranilate from L-kynurenine
Step 1 of 1: kynureninase (EC 3.7.1.3). Genes: BNA52 (CDV56_106705, A0A397HPR2)
  L-kynurenine + H2O = anthranilate + L-alanine + H(+) [RHEA:16813]
  3-hydroxy-L-kynurenine + H2O = 3-hydroxyanthranilate + L-alanine + H(+) [RHEA:25143]
Step 1 of 1: kynureninase (EC 3.7.1.3). Genes: BNA51 (CDV56_108402, A0A397HTU3)
  3-hydroxy-L-kynurenine + H2O = 3-hydroxyanthranilate + L-alanine + H(+) [RHEA:25143]
  L-kynurenine + H2O = anthranilate + L-alanine + H(+) [RHEA:16813]

Pathway: L-kynurenine degradation (amino-acid degradation) in Aspergillus thermomutatus.
